A KEGG organism pathway
Organism: Penicillium digitatum (Eukaryotes > Fungi > Ascomycetes > Eurotiomycetes)
Projected from a reference pathway through KEGG orthologs, so not all of it need apply to this organism.

[Reaction sequence 1]
1. Pimeloyl-[acyl-carrier protein] => 8-Amino-7-oxononanoate. Pimeloyl-[acyl-carrier protein] + L-Alanine <=> 8-Amino-7-oxononanoate + Acyl-carrier protein + CO2 (R10124, EC 2.3.1.47). Catalysed by 8-amino-7-oxononanoate synthase: PDIP_16980.
2. New starting compound: Pimeloyl-CoA => 8-Amino-7-oxononanoate. Pimeloyl-CoA + L-Alanine <=> 8-Amino-7-oxononanoate + CoA + CO2 (R03210, EC 2.3.1.47). Catalysed by 8-amino-7-oxononanoate synthase: PDIP_16980.
3. 8-Amino-7-oxononanoate => 7,8-Diaminononanoate. S-Adenosyl-L-methionine + 8-Amino-7-oxononanoate <=> S-Adenosyl-4-methylthio-2-oxobutanoate + 7,8-Diaminononanoate (R03231, EC 2.6.1.62). Catalysed by bifunctional dethiobiotin synthetase / spermidine---8-amino-7-oxononanoate transaminase: PDIP_16970.
4. 7,8-Diaminononanoate => Dethiobiotin. ATP + 7,8-Diaminononanoate + CO2 <=> ADP + Orthophosphate + Dethiobiotin (R03182, EC 6.3.3.3). Catalysed by bifunctional dethiobiotin synthetase / spermidine---8-amino-7-oxononanoate transaminase: PDIP_16970.
5. Dethiobiotin => Biotin. Dethiobiotin + Sulfur donor + 2 S-Adenosyl-L-methionine + 2 e- + 2 H+ <=> Biotin + 2 L-Methionine + 2 5'-Deoxyadenosine (R01078, EC 2.8.1.6). Catalysed by biotin synthase: PDIP_16920.

[Further reactions]
- Malonyl-[acp] methyl ester => 3-Ketoglutaryl-[acp] methyl ester. Malonyl-[acp] methyl ester + Malonyl-[acyl-carrier protein] <=> 3-Ketoglutaryl-[acp] methyl ester + CO2 + Acyl-carrier protein (R10115, EC 2.3.1.179). Catalysed by 3-oxoacyl-[acyl-carrier-protein] synthase II: PDIP_86750.
- 3-Ketoglutaryl-[acp] methyl ester => 3-Hydroxyglutaryl-[acp] methyl ester. 3-Ketoglutaryl-[acp] methyl ester + NADPH + H+ <=> 3-Hydroxyglutaryl-[acp] methyl ester + NADP+ (R10116, EC 1.1.1.100). Catalysed by 3-oxoacyl-[acyl-carrier protein] reductase: PDIP_49320, PDIP_49860, PDIP_66720.
- Glutaryl-[acp] methyl ester => 3-Ketopimeloyl-[acp] methyl ester. Glutaryl-[acp] methyl ester + Malonyl-[acyl-carrier protein] <=> 3-Ketopimeloyl-[acp] methyl ester + CO2 + Acyl-carrier protein (R10119, EC 2.3.1.179). Catalysed by 3-oxoacyl-[acyl-carrier-protein] synthase II: PDIP_86750.
- 3-Ketopimeloyl-[acp] methyl ester => 3-Hydroxypimeloyl-[acp] methyl ester. 3-Ketopimeloyl-[acp] methyl ester + NADPH + H+ <=> 3-Hydroxypimeloyl-[acp] methyl ester + NADP+ (R10120, EC 1.1.1.100). Catalysed by 3-oxoacyl-[acyl-carrier protein] reductase: PDIP_49320, PDIP_49860, PDIP_66720.
- 8-Amino-7-(carboxyamino)nonanoate => Dethiobiotin. 8-Amino-7-(carboxyamino)nonanoate + ATP <=> Dethiobiotin + ADP + Orthophosphate (R12934, EC 6.3.3.3). Catalysed by bifunctional dethiobiotin synthetase / spermidine---8-amino-7-oxononanoate transaminase: PDIP_16970.
- 8-Amino-7-oxononanoate => 7,8-Diaminononanoate. Spermidine + 8-Amino-7-oxononanoate <=> N-(3-Aminopropyl)-4-aminobutanal + 7,8-Diaminononanoate (R13517, EC 2.6.1.127). Catalysed by bifunctional dethiobiotin synthetase / spermidine---8-amino-7-oxononanoate transaminase: PDIP_16970.
- Biotin => Biotinyl-5'-AMP. ATP + Biotin <=> Diphosphate + Biotinyl-5'-AMP (R01074, EC 6.3.4.10, 6.3.4.11, 6.3.4.15, 6.3.4.9). Catalysed by biotin---protein ligase: PDIP_65150.
- Biotinyl-5'-AMP => Holo-[carboxylase]. Biotinyl-5'-AMP + Apo-[carboxylase] <=> AMP + Holo-[carboxylase] (R05145, EC 6.3.4.10, 6.3.4.11, 6.3.4.15, 6.3.4.9). Catalysed by biotin---protein ligase: PDIP_65150.

The pathway described above: Biotin metabolism - Penicillium digitatum
KEGG pathway pdp00780
Class: Metabolism > Metabolism of cofactors and vitamins

[Modules complete in this genome]
- Biotin biosynthesis, pimeloyl-ACP/CoA => biotin (M00123)
